Lysine biosynthesis in Atopobium oral taxon 416 W9116

Genome GCF_018128285.1 (Actinomycetota); 8 of 12 orthologous groups present.

- MetL1, Aspartate kinase (COG0527; EC 2.7.2.4): J4859_RS08280 (WP_212328881.1, 447 aa)
  L-aspartate + ATP = 4-phospho-L-aspartate + ADP
- Asd, Aspartate-semialdehyde dehydrogenase (COG0136; EC 1.2.1.11): J4859_RS08285 (WP_212328896.1, 337 aa)
  L-aspartate 4-semialdehyde + phosphate + NADP(+) = 4-phospho-L-aspartate + NADPH + H(+)
- DapA, 4-hydroxy-tetrahydrodipicolinate synthase (COG0329; EC 4.3.3.7): J4859_RS04890 (WP_212333492.1, 294 aa), J4859_RS06405 (WP_212334376.1, 296 aa), J4859_RS11780 (WP_212330003.1, 307 aa), J4859_RS14460 (WP_212330954.1, 303 aa)
  L-aspartate 4-semialdehyde + pyruvate = (2S,4S)-4-hydroxy-2,3,4,5-tetrahydrodipicolinate + H2O + H(+)
- DapB, 4-hydroxy-tetrahydrodipicolinate reductase (COG0289; EC 1.17.1.8): J4859_RS06410 (WP_212334378.1, 242 aa)
  (1) (S)-2,3,4,5-tetrahydrodipicolinate + NAD(+) + H2O = (2S,4S)-4-hydroxy-2,3,4,5-tetrahydrodipicolinate + NADH + H(+). (2) (S)-2,3,4,5-tetrahydrodipicolinate + NADP(+) + H2O = (2S,4S)-4-hydroxy-2,3,4,5-tetrahydrodipicolinate + NADPH + H(+)
- DapD, Tetrahydrodipicolinate N-succinyltransferase (COG2171; EC 2.3.1.117): J4859_RS06260 (WP_249113779.1, 237 aa)
  (S)-2,3,4,5-tetrahydrodipicolinate + succinyl-CoA + H2O = (S)-2-succinylamino-6-oxoheptanedioate + CoA
- AbgB, N-acetyldiaminopimelate deacetylase (COG1473; EC 3.5.1.47): J4859_RS06250 (WP_212334301.1, 379 aa), J4859_RS12470 (WP_212330215.1, 132 aa)
  N-acetyl-(2S,6S)-2,6-diaminopimelate + H2O = (2S,6S)-2,6-diaminopimelate + acetate
- LysA, Diaminopimelate decarboxylase (COG0019; EC 4.1.1.20): J4859_RS06255 (WP_249113778.1, 436 aa)
  meso-2,6-diaminopimelate + H(+) = L-lysine + CO2
- ARO8, 2-aminoadipate aminotransferase (COG1167; EC 2.6.1.39): J4859_RS03115 (WP_212332737.1, 430 aa), J4859_RS07555 (WP_212334853.1, 498 aa)
  L-2-aminoadipate + 2-oxoglutarate = 2-oxoadipate + L-glutamate
Not found in this genome: DapF (COG0253), LysX (COG0189), Lys2b (COG3320), Saccharopine reductase (COG1748)
